L-cysteine biosynthesis in Capsaspora owczarzaki ATCC 30864

Class: Amino-acid biosynthesis. Proteins placed by automatic annotation (unreviewed entries).

Sub-pathway: L-cysteine from L-homocysteine and L-serine
Step 1 of 2: cystathionine beta-synthase (EC 4.2.1.22). Genes: CAOG_005646 (A0A0D2UJA4), CAOG_007265 (A0A0D2UQU7)
  L-homocysteine + L-serine = L,L-cystathionine + H2O [RHEA:10112]
